Cytoskeleton in muscle cells - Trypanosoma brucei brucei
KEGG pathway tbr04820
Organism: Trypanosoma brucei brucei (Eukaryotes > Protists > Euglenozoa > Kinetoplasts)
The steps and any description are KEGG's general ones. This genome's genes are matched to them by orthology.
Class: Cellular Processes > Cell motility

Genes
Tb10.70.4740: enolase [K01689; EC 4.2.1.11]
Tb11.01.8100: enolase, putative [K01689; EC 4.2.1.11]
Tb09.211.1320: AMP deaminase, putative [K01490; EC 3.5.4.6]
Tb09.160.5250: adenosine monophosphate deaminase, putative [K01490; EC 3.5.4.6]
Tb11.01.7390: AMP deaminase, putative [K01490; EC 3.5.4.6]
